(S)-3-hydroxy-3-methylglutaryl-CoA degradation in Pantherophis guttatus

Class: Metabolic intermediate metabolism. Proteins placed by automatic annotation (unreviewed entries).

Sub-pathway: acetoacetate from (S)-3-hydroxy-3-methylglutaryl-CoA
Step 1 of 1: hydroxymethylglutaryl-CoA lyase (EC 4.1.3.4). Genes: HMGCL (A0A6P9BDK8), HMGCLL1 (A0A6P9D8S6)
  (3S)-3-hydroxy-3-methylglutaryl-CoA = acetoacetate + acetyl-CoA [RHEA:24404]
